AGORA2 Propionibacterium namnetense SK182B JCVI: Pentose phosphate pathway
Organism: Propionibacterium namnetense SK182B JCVI
18 reactions and 19 genes.
Reactions are grouped by the subsystem they have in other AGORA2 strains.

1. Deoxyribokinase, EC 2.7.1.15
   ATP + 2-deoxy-D-ribose -> 2-deoxy-D-ribose 5-phosphate(2-) + ADP + H+  (cytoplasm)
   Genes: HMPREF1162_RS08000 or HMPREF1162_RS01440
   Rhea 30874; KEGG R02750; MetaNetX MNXR97781

2. 2-Deoxy-D-ribose-5-phosphate acetaldehyde-lyase, EC 4.1.2.4
   2-deoxy-D-ribose 5-phosphate(2-) <-> Acetaldehyde + Glyceraldehyde 3-phosphate  (cytoplasm)
   Genes: HMPREF1162_RS10990
   MetaNetX MNXR50871

3. 2-dehydro-3-deoxy-D-gluconate-6-phosphate, EC 4.1.2.14
   2-Dehydro-3-deoxy-D-gluconate 6-phosphate <-> Glyceraldehyde 3-phosphate + Pyruvate  (cytoplasm)
   Genes: 1051006.4.1393_1.peg or 1051006.4.833_1.peg
   MetaNetX MNXR55318

4. Transketolase, EC 2.2.1.1
   alpha-D-Ribose 5-phosphate + D-xylulose 5-phosphate(2-) <-> Glyceraldehyde 3-phosphate + Sedoheptulose 7-phosphate  (cytoplasm)
   Genes: 1051006.4.1590_42.peg
   MetaNetX MNXR104868

5. Transketolase, EC 2.2.1.1
   D-Erythrose 4-phosphate + D-xylulose 5-phosphate(2-) <-> D-Fructose 6-phosphate + Glyceraldehyde 3-phosphate  (cytoplasm)
   Genes: 1051006.4.1590_42.peg
   KEGG R01830; MetaNetX MNXR104869

6. ATPSedoheptulose 7-phosphate 1-phosphotransferase, EC 2.7.1.11
   ATP + Sedoheptulose 7-phosphate -> ADP + H+ + Sedoheptulose 1,7-bisphosphate  (cytoplasm)
   Genes: HMPREF1162_RS10110
   MetaNetX MNXR4174

7. Sedoheptulose 1,7-bisphosphate D-glyceraldehyde-3-phosphate-lyase, EC 4.1.2.13
   Sedoheptulose 1,7-bisphosphate <-> Dihydroxyacetone phosphate + D-Erythrose 4-phosphate  (cytoplasm)
   Genes: HMPREF1162_RS10830 or HMPREF1162_RS10900
   MetaNetX MNXR2186

8. beta-D-Glucose-6-phosphateNADP+ 1-oxoreductase, EC 1.1.1.49
   beta-D-glucose 6-phosphate + NADP+ <-> 6-phospho-D-glucono-1,5-lactone + H+ + NADPH  (cytoplasm)
   Genes: 1051006.4.1942_46.peg
   MetaNetX MNXR2456

9. 6-Phosphogluconolactonase, EC 3.1.1.31
   6-phospho-D-glucono-1,5-lactone + H2O -> 6-Phospho-D-gluconate + H+  (cytoplasm)
   Genes: 1051006.4.1944_31.peg
   Rhea 12559; KEGG R02035; MetaNetX MNXR102539

10. Phosphogluconate Dehydrogenase, EC 1.1.1.351, 1.1.1.44
   6-Phospho-D-gluconate + NADP+ -> CO2 + NADPH + D-ribulose 5-phosphate(2-)  (cytoplasm)
   Genes: 1051006.4.1978_18.peg
   Rhea 10119; KEGG R01528; MetaNetX MNXR100389

11. Ribulose 5-Phosphate 3-Epimerase, EC 5.1.3.1
   D-ribulose 5-phosphate(2-) <-> D-xylulose 5-phosphate(2-)  (cytoplasm)
   Genes: HMPREF1162_RS01555
   KEGG R01529; MetaNetX MNXR104083

12. Ribose-5-Phosphate Isomerase, EC 5.3.1.6
   alpha-D-Ribose 5-phosphate <-> D-ribulose 5-phosphate(2-)  (cytoplasm)
   Genes: 1051006.4.1596_40.peg or 1051006.4.1972_40.peg
   MetaNetX MNXR104084

13. glucose 6-phosphate dehydrogenase
   D-Glucose 6-phosphate + NADP+ -> 6-phospho-D-glucono-1,5-lactone + H+ + NADPH  (cytoplasm)
   Genes: 1051006.4.1942_46.peg

14. gluconokinase, EC 2.7.1.12
   ATP + D-gluconate -> 6-Phospho-D-gluconate + ADP + H+  (cytoplasm)
   Genes: HMPREF1162_RS03575
   Rhea 19436; KEGG R01737; MetaNetX MNXR100390

15. Ribokinase, EC 2.7.1.15
   ATP + D-ribose -> ADP + H+ + alpha-D-Ribose 5-phosphate  (cytoplasm)
   Genes: HMPREF1162_RS08000 or HMPREF1162_RS01440
   MetaNetX MNXR103431

16. Phosphoribosylpyrophosphate Synthetase, EC 2.7.6.1
   ATP + alpha-D-Ribose 5-phosphate <-> AMP + H+ + 5-Phospho-alpha-D-ribose 1-diphosphate  (cytoplasm)
   Genes: HMPREF1162_RS07490
   MetaNetX MNXR103215

17. D-Ribulokinase, EC 2.7.1.47
   ATP + D-ribulose -> ADP + H+ + D-ribulose 5-phosphate(2-)  (cytoplasm)
   Genes: HMPREF1162_RS07800 or HMPREF1162_RS07790

18. L-ribulokinase (L-ribulose), EC 2.7.1.16
   ATP + L-Ribulose -> ADP + H+ + L-Ribulose 5-phosphate  (cytoplasm)
   Genes: HMPREF1162_RS07800 or HMPREF1162_RS07790
   MetaNetX MNXR5448

Genes: HMPREF1162_RS08000, HMPREF1162_RS01440, HMPREF1162_RS10990, 1051006.4.1393_1.peg, 1051006.4.833_1.peg, HMPREF1162_RS10830, HMPREF1162_RS10900, 1051006.4.1942_46.peg, 1051006.4.1978_18.peg, HMPREF1162_RS03575, HMPREF1162_RS10110, 1051006.4.1944_31.peg, HMPREF1162_RS07490, HMPREF1162_RS07800, HMPREF1162_RS07790, HMPREF1162_RS01555, 1051006.4.1596_40.peg, 1051006.4.1972_40.peg, 1051006.4.1590_42.peg